Organism: Setaria italica
Source: MapMan bin assignment (PLAZA 5.0)

Genes assigned to this bin (2):
- Seita.1G195800
- Seita.4G016600

MapMan bin: Coenzyme metabolism > tetrapyrrol biosynthesis > heme biosynthesis and modification > ferrochelatase
Identifier: 7.12.5.1
Parent bin: Coenzyme metabolism > tetrapyrrol biosynthesis > heme biosynthesis and modification
